Proteasome - Phaeoacremonium minimum
KEGG pathway tmn03050
Organism: Phaeoacremonium minimum (Eukaryotes > Fungi > Ascomycetes > Sordariomycetes)
Projected from a reference pathway through KEGG orthologs, so not all of it need apply to this organism.
Class: Genetic Information Processing > Folding, sorting and degradation

The proteasome is a protein-destroying apparatus involved in many essential cellular functions, such as regulation of cell cycle, cell differentiation, signal transduction pathways, antigen processing for appropriate immune responses, stress signaling, inflammatory responses, and apoptosis. It is capable of degrading a variety of cellular proteins in a rapid and timely fashion and most substrate proteins are modified by ubiquitin before their degradation by the proteasome. The proteasome is a large protein complex consisting of a proteolytic core called the 20S particle and ancillary factors that regulate its activity in various ways. The most common form is the 26S proteasome containing one 20S core particle and two 19S regulatory particles that enable the proteasome to degrade ubiquitinated proteins by an ATP-dependent mechanism. Another form is the immunoproteasome containing two 11S regulatory particles, PA28 alpha and PA28 beta, which are induced by interferon gamma under the conditions of intensified immune response. Other regulatory particles include PA28 gamma and PA200. Although PA28 gamma also belongs to a family of activators of the 20S proteasome, it is localized within the nucleus and forms a homoheptamer. PA28 gamma has been implicated in the regulation of cell cycle progression and apoptosis. PA200 has been identified as a large nuclear protein that stimulates proteasomal hydrolysis of peptides.

Genes
UCRPA7_6488: putative 26s proteasome non-atpase regulatory subunit 3 protein [K03033]
UCRPA7_4804: putative 26s proteasome non-atpase regulatory subunit 12 protein [K03035]
UCRPA7_206: putative 26s proteasome non-atpase regulatory subunit 11 protein [K03036]
UCRPA7_2698: putative 26s proteasome regulatory subunit rpn7 protein [K03037]
UCRPA7_4085: putative 26s proteasome regulatory subunit rpn-8 protein [K03038]
UCRPA7_1909: putative 26s proteasome regulatory subunit rpn9 protein [K03039]
UCRPA7_8695: putative 26s proteasome regulatory subunit protein [K03030]
UCRPA7_2947: putative 26s proteasome non-atpase regulatory subunit 8 protein [K03031]
UCRPA7_8145: hypothetical protein [K10881]
UCRPA7_7628: putative 26s proteasome regulatory subunit multiubiquitin chain binding protein [K03029]
UCRPA7_5537: putative 26s proteasome regulatory subunit rpn-1 protein [K03028]
UCRPA7_2138: putative 26s proteasome regulatory subunit rpn2 protein [K03032]
UCRPA7_2425: putative nuclear mrna splicing factor-associated protein [K06691]
UCRPA7_2062: putative 26s protease regulatory subunit 7 protein [K03061]
UCRPA7_5770: putative 26s protease regulatory subunit 4 protein [K03062]
UCRPA7_7749: putative 26s protease regulatory subunit 8 protein [K03066]
UCRPA7_8007: putative 26s protease subunit rpt4 protein [K03064]
UCRPA7_7094: putative 26s protease regulatory subunit 6a protein [K03065]
UCRPA7_6462: putative 26s protease regulatory subunit 6b protein [K03063]
UCRPA7_1215: putative proteasome activator subunit 4 protein [K06699]
UCRPA7_1577: putative proteasome subunit alpha type 6 protein [K02730; EC 3.4.25.1]
UCRPA7_895: putative proteasome subunit alpha type-2 protein [K02726; EC 3.4.25.1]
UCRPA7_4137: putative proteasome component y13 protein [K02728; EC 3.4.25.1]
UCRPA7_2228: putative proteasome component pre6 protein [K02731; EC 3.4.25.1]
UCRPA7_7958: putative proteasome component pup2 protein [K02729; EC 3.4.25.1]
UCRPA7_7824: putative proteasome subunit alpha type-1 protein [K02725; EC 3.4.25.1]
UCRPA7_101: putative proteasome component c1 protein [K02727; EC 3.4.25.1]
UCRPA7_7976: putative proteasome component pre3 protein [K02738; EC 3.4.25.1]
UCRPA7_2379: putative proteasome subunit beta type 7 precursor protein [K02739; EC 3.4.25.1]
UCRPA7_7552: putative proteasome component pup3 protein [K02735; EC 3.4.25.1]
UCRPA7_5837: putative proteasome subunit beta type-2 protein [K02734; EC 3.4.25.1]
UCRPA7_2403: putative proteasome component pre2 protein [K02737; EC 3.4.25.1]
UCRPA7_5080: putative proteasome component pre2 protein [K02737; EC 3.4.25.1]
UCRPA7_7617: putative proteasome component c5 protein [K02732; EC 3.4.25.1]
UCRPA7_8005: putative proteasome component pre4 protein [K02736; EC 3.4.25.1]
UCRPA7_614: putative proteasome maturation factor ump1 protein [K11599]
